Organism: Bifidobacterium catulorum. Proteins placed by automatic annotation (unreviewed entries).

Sub-pathway: CoA from (R)-pantothenate
Step 1 of 5: pantothenate kinase (EC 2.7.1.33). Genes: coaX (DF200_07125, A0A2U2MRT5)
  (R)-pantothenate + ATP = (R)-4'-phosphopantothenate + ADP + H(+) [RHEA:16373]
Step 3 of 5: phosphopantothenoylcysteine decarboxylase (EC 4.1.1.36); phosphopantothenate--cysteine ligase (CTP) (EC 6.3.2.5). Genes: coaBC (DF200_07120, A0A2U2MRU1)
  N-[(R)-4-phosphopantothenoyl]-L-cysteine + H(+) = (R)-4'-phosphopantetheine + CO2 [RHEA:16793]
  (R)-4'-phosphopantothenate + L-cysteine + CTP = N-[(R)-4-phosphopantothenoyl]-L-cysteine + CMP + diphosphate + H(+) [RHEA:19397]
Step 4 of 5: pantetheine-phosphate adenylyltransferase (EC 2.7.7.3). Genes: coaD (DF200_04840, A0A2U2MSZ1)
  (R)-4'-phosphopantetheine + ATP + H(+) = 3'-dephospho-CoA + diphosphate [RHEA:19801]
Step 5 of 5: dephospho-CoA kinase (EC 2.7.1.24). Genes: coaE (DF200_00965, A0A2U2MVI3)
  3'-dephospho-CoA + ATP = ADP + CoA + H(+) [RHEA:18245]

Pathway: coenzyme A biosynthesis (cofactor biosynthesis) in Bifidobacterium catulorum.
